Glycerophospholipid metabolism in Labrenzia alba CECT 5095
Subsystem of EMBL GEMs Labrenzia alba CECT 5095, a genome-scale metabolic model of Labrenzia alba CECT 5095. It holds 156 reactions and 22 genes.
The model file names no subsystems; reactions are grouped by the subsystem or pathway that their identifiers have in BiGG, VMH, KEGG or MetaCyc, so a group may be only a fragment of its pathway.

reaction | equation | compartment | EC | gene rule | PMID
Acyl-(acyl carrier protein):phosphate acyltransferase (C12:0) | Dodecanoyl-ACP (n-C12:0ACP) + H+ + Phosphate => Acyl carrier protein + Dodecanoly-phosphate (n-C12:0) | cytosol | - | plsX [WP_055118833_1] or (ACO6TI_RS17815 [WP_008194310_1] and plsX [WP_055118833_1]) | -
Acyl-phosphate:glycerol-3-phosphate acyltransferase (C12:0) | Dodecanoly-phosphate (n-C12:0) + Glycerol 3-phosphate => 1-dodecanoyl-sn-glycerol 3-phosphate + H+ + Phosphate | cytosol | - | plsY [WP_055118476_1] | -
1-tetradecanoyl-sn-glycerol 3-phosphate O-acyltransferase (n-C12:0) | 1-dodecanoyl-sn-glycerol 3-phosphate + Dodecanoyl-ACP (n-C12:0ACP) => Acyl carrier protein + 1,2-didodecanoyl-sn-glycerol 3-phosphate | cytosol | 2.3.1.51 | - | -
CDP-diacylglycerol synthetase (n-C12:0) | CTP + H+ + 1,2-didodecanoyl-sn-glycerol 3-phosphate => CDP-1,2-didodecanoylglycerol + Diphosphate | cytosol | 2.7.7.41 | ACO6TI_RS25100 [WP_055116542_1] or WP_055121183.1 | -
Phosphatidylglycerol synthase (n-C12:0) | CDP-1,2-didodecanoylglycerol + Glycerol 3-phosphate => CMP + H+ + Phosphatidylglycerophosphate (didodecanoyl, n-C12:0) | cytosol | 2.7.8.5 | pgsA [WP_029065091_1] | -
Phosphatidylserine syntase (n-C12:0) | CDP-1,2-didodecanoylglycerol + L-Serine => CMP + H+ + Phosphatidylserine (didodecanoyl, n-C12:0) | cytosol | 2.7.8.8 | - | -
Phosphatidylserine decarboxylase (n-C12:0) | H+ + Phosphatidylserine (didodecanoyl, n-C12:0) => CO2 + Phosphatidylethanolamine (didodecanoyl, n-C12:0) | cytosol | 4.1.1.65 | WP_055118671.1 | -
Phosphatidate phosphatase (n-C12:0) | H2O + 1,2-didodecanoyl-sn-glycerol 3-phosphate => 1,2-Diacyl-sn-glycerol (didodecanoyl, n-C12:0) + Phosphate | cytosol | - | - | -
Diacylglycerol kinase (n-C12:0) | 1,2-Diacyl-sn-glycerol (didodecanoyl, n-C12:0) + ATP => ADP + H+ + 1,2-didodecanoyl-sn-glycerol 3-phosphate | cytosol | - | WP_055111180.1 | -
Acylphosphatase (C12:0) | Dodecanoly-phosphate (n-C12:0) + H2O => Dodecanoate (n-C12:0) + 2 H+ + Phosphate | cytosol | - | WP_055115865.1 | -
2-acyl-glycerophospho-ethanolamine acyltransferase (n-C12:0) | 2-Acyl-sn-glycero-3-phosphoethanolamine (n-C12:0) + ATP + Dodecanoate (n-C12:0) => AMP + Phosphatidylethanolamine (didodecanoyl, n-C12:0) + Diphosphate | cytosol | - | WP_055116803.1 | -
2-acyl-glycerophospho-glycerol acyltransferase (n-C12:0) | 2-Acyl-sn-glycero-3-phosphoglycerol (n-C12:0) + ATP + Dodecanoate (n-C12:0) => AMP + Phosphatidylglycerol (didodecanoyl, n-C12:0) + Diphosphate | cytosol | - | WP_055116803.1 | -
Acyl-(acyl carrier protein):phosphate acyltransferase (C14:0) | H+ + Myristoyl-ACP (n-C14:0ACP) + Phosphate => Acyl carrier protein + Tetradecanoyl-phosphate (n-C14:0) | cytosol | - | plsX [WP_055118833_1] or (ACO6TI_RS17815 [WP_008194310_1] and plsX [WP_055118833_1]) | -
Acyl-phosphate:glycerol-3-phosphate acyltransferase (C14:0) | Glycerol 3-phosphate + Tetradecanoyl-phosphate (n-C14:0) => 1-tetradecanoyl-sn-glycerol 3-phosphate + H+ + Phosphate | cytosol | - | plsY [WP_055118476_1] | -
1-tetradecanoyl-sn-glycerol 3-phosphate O-acyltransferase (n-C14:0) | 1-tetradecanoyl-sn-glycerol 3-phosphate + Myristoyl-ACP (n-C14:0ACP) => Acyl carrier protein + 1,2-ditetradecanoyl-sn-glycerol 3-phosphate | cytosol | 2.3.1.51 | - | -
CDP-diacylglycerol synthetase (n-C14:0) | CTP + H+ + 1,2-ditetradecanoyl-sn-glycerol 3-phosphate => CDP-1,2-ditetradecanoylglycerol + Diphosphate | cytosol | 2.7.7.41 | ACO6TI_RS25100 [WP_055116542_1] or WP_055121183.1 | -
Phosphatidylglycerol synthase (n-C14:0) | CDP-1,2-ditetradecanoylglycerol + Glycerol 3-phosphate => CMP + H+ + Phosphatidylglycerophosphate (ditetradecanoyl, n-C14:0) | cytosol | - | pgsA [WP_029065091_1] | -
Phosphatidylserine syntase (n-C14:0) | CDP-1,2-ditetradecanoylglycerol + L-Serine => CMP + H+ + Phosphatidylserine (ditetradecanoyl, n-C14:0) | cytosol | - | - | -
Phosphatidylserine decarboxylase (n-C14:0) | H+ + Phosphatidylserine (ditetradecanoyl, n-C14:0) => CO2 + Phosphatidylethanolamine (ditetradecanoyl, n-C14:0) | cytosol | - | WP_055118671.1 | -
Phosphatidate phosphatase (n-C14:0) | H2O + 1,2-ditetradecanoyl-sn-glycerol 3-phosphate => 1,2-Diacyl-sn-glycerol (ditetradecanoyl, n-C14:0) + Phosphate | cytosol | - | - | -
Diacylglycerol kinase (n-C14:0) | 1,2-Diacyl-sn-glycerol (ditetradecanoyl, n-C14:0) + ATP => ADP + H+ + 1,2-ditetradecanoyl-sn-glycerol 3-phosphate | cytosol | - | WP_055111180.1 | -
Acylphosphatase (C14:0) | H2O + Tetradecanoyl-phosphate (n-C14:0) => 2 H+ + Phosphate + Tetradecanoate (n-C14:0) | cytosol | - | WP_055115865.1 | -
2-acyl-glycerophospho-ethanolamine acyltransferase (n-C14:0) | 2-Acyl-sn-glycero-3-phosphoethanolamine (n-C14:0) + ATP + Tetradecanoate (n-C14:0) => AMP + Phosphatidylethanolamine (ditetradecanoyl, n-C14:0) + Diphosphate | cytosol | - | WP_055116803.1 | -
2-acyl-glycerophospho-glycerol acyltransferase (n-C14:0) | 2-Acyl-sn-glycero-3-phosphoglycerol (n-C14:0) + ATP + Tetradecanoate (n-C14:0) => AMP + Phosphatidylglycerol (ditetradecanoyl, n-C14:0) + Diphosphate | cytosol | - | WP_055116803.1 | -
Acyl-(acyl carrier protein):phosphate acyltransferase (C14:1) | H+ + Phosphate + Cis-tetradec-7-enoyl-[acyl-carrier protein] (n-C14:1) => Acyl carrier protein + Tetradecanoyl-phosphate (n-C14:1) | cytosol | - | plsX [WP_055118833_1] or (ACO6TI_RS17815 [WP_008194310_1] and plsX [WP_055118833_1]) | -
Acyl-phosphate:glycerol-3-phosphate acyltransferase (C14:1) | Glycerol 3-phosphate + Tetradecanoyl-phosphate (n-C14:1) => 1-tetradec-7-enoyl-sn-glycerol 3-phosphate + H+ + Phosphate | cytosol | - | plsY [WP_055118476_1] | -
1-tetradec-7-enoyl-sn-glycerol 3-phosphate O-acyltransferase (n-C14:1) | 1-tetradec-7-enoyl-sn-glycerol 3-phosphate + Cis-tetradec-7-enoyl-[acyl-carrier protein] (n-C14:1) => Acyl carrier protein + 1,2-ditetradec-7-enoyl-sn-glycerol 3-phosphate | cytosol | 2.3.1.51 | - | -
CDP-diacylglycerol synthetase (n-C14:1) | CTP + H+ + 1,2-ditetradec-7-enoyl-sn-glycerol 3-phosphate => CDP-1,2-ditetradec-7-enoylglycerol + Diphosphate | cytosol | 2.7.7.41 | ACO6TI_RS25100 [WP_055116542_1] or WP_055121183.1 | -
Phosphatidylglycerol synthase (n-C14:1) | CDP-1,2-ditetradec-7-enoylglycerol + Glycerol 3-phosphate => CMP + H+ + Phosphatidylglycerophosphate (ditetradec-7-enoyl, n-C14:1) | cytosol | - | pgsA [WP_029065091_1] | -
Phosphatidylserine syntase (n-C14:1) | CDP-1,2-ditetradec-7-enoylglycerol + L-Serine => CMP + H+ + Phosphatidylserine (ditetradec-7-enoyl, n-C14:1) | cytosol | - | - | -
Phosphatidylserine decarboxylase (n-C14:1) | H+ + Phosphatidylserine (ditetradec-7-enoyl, n-C14:1) => CO2 + Phosphatidylethanolamine (ditetradec-7-enoyl, n-C14:1) | cytosol | - | WP_055118671.1 | -
Acylphosphatase (C14:1) | H2O + Tetradecanoyl-phosphate (n-C14:1) => 2 H+ + Phosphate + Tetradecenoate (n-C14:1) | cytosol | - | WP_055115865.1 | -
2-acyl-glycerophospho-ethanolamine acyltransferase (n-C14:1) | 2-Acyl-sn-glycero-3-phosphoethanolamine (n-C14:1) + ATP + Tetradecenoate (n-C14:1) => AMP + Phosphatidylethanolamine (ditetradec-7-enoyl, n-C14:1) + Diphosphate | cytosol | - | WP_055116803.1 | -
2-acyl-glycerophospho-glycerol acyltransferase (n-C14:1) | 2-Acyl-sn-glycero-3-phosphoglycerol (n-C14:1) + ATP + Tetradecenoate (n-C14:1) => AMP + Phosphatidylglycerol (ditetradec-7-enoyl, n-C14:1) + Diphosphate | cytosol | - | WP_055116803.1 | -
Acyl-(acyl carrier protein):phosphate acyltransferase (C16:0) | H+ + Palmitoyl-ACP (n-C16:0ACP) + Phosphate => Acyl carrier protein + Hexadecanoyl-phosphate (n-C16:0) | cytosol | - | plsX [WP_055118833_1] or (ACO6TI_RS17815 [WP_008194310_1] and plsX [WP_055118833_1]) | -
Acyl-phosphate:glycerol-3-phosphate acyltransferase (C16:0) | Glycerol 3-phosphate + Hexadecanoyl-phosphate (n-C16:0) => 1-hexadecanoyl-sn-glycerol 3-phosphate + H+ + Phosphate | cytosol | - | plsY [WP_055118476_1] | -
1-hexadecanoyl-sn-glycerol 3-phosphate O-acyltransferase (n-C16:0) | 1-hexadecanoyl-sn-glycerol 3-phosphate + Palmitoyl-ACP (n-C16:0ACP) => Acyl carrier protein + 1,2-dihexadecanoyl-sn-glycerol 3-phosphate | cytosol | 2.3.1.51 | ACO6TI_RS25105 [WP_055116544_1] | -
CDP-diacylglycerol synthetase (n-C16:0) | CTP + H+ + 1,2-dihexadecanoyl-sn-glycerol 3-phosphate => CDP-1,2-dihexadecanoylglycerol + Diphosphate | cytosol | 2.7.7.41 | ACO6TI_RS25100 [WP_055116542_1] or WP_055121183.1 | -
Phosphatidylglycerol synthase (n-C16:0) | CDP-1,2-dihexadecanoylglycerol + Glycerol 3-phosphate => CMP + H+ + Phosphatidylglycerophosphate (dihexadecanoyl, n-C16:0) | cytosol | 2.7.8.5 | pgsA [WP_029065091_1] | -
Phosphatidylserine syntase (n-C16:0) | CDP-1,2-dihexadecanoylglycerol + L-Serine => CMP + H+ + Phosphatidylserine (dihexadecanoyl, n-C16:0) | cytosol | 2.7.8.8 | ACO6TI_RS17620 [WP_082442850_1] | -
Phosphatidylserine decarboxylase (n-C16:0) | H+ + Phosphatidylserine (dihexadecanoyl, n-C16:0) => CO2 + Phosphatidylethanolamine (dihexadecanoyl, n-C16:0) | cytosol | 4.1.1.65 | WP_055118671.1 | -
Phosphatidate phosphatase (n-C16:0) | H2O + 1,2-dihexadecanoyl-sn-glycerol 3-phosphate => 1,2-Diacyl-sn-glycerol (dihexadecanoyl, n-C16:0) + Phosphate | cytosol | 3.1.3.4 | - | -
Diacylglycerol kinase (n-C16:0) | 1,2-Diacyl-sn-glycerol (dihexadecanoyl, n-C16:0) + ATP => ADP + H+ + 1,2-dihexadecanoyl-sn-glycerol 3-phosphate | cytosol | 2.7.1.107 | WP_055111180.1 | -
Acylphosphatase (C16:0) | H2O + Hexadecanoyl-phosphate (n-C16:0) => 2 H+ + Hexadecanoate (n-C16:0) + Phosphate | cytosol | - | WP_055115865.1 | -
2-acyl-glycerophospho-ethanolamine acyltransferase (n-C16:0) | 2-Acyl-sn-glycero-3-phosphoethanolamine (n-C16:0) + ATP + Hexadecanoate (n-C16:0) => AMP + Phosphatidylethanolamine (dihexadecanoyl, n-C16:0) + Diphosphate | cytosol | 2.3.1.40 | WP_055116803.1 | -
2-acyl-glycerophospho-glycerol acyltransferase (n-C16:0) | 2-Acyl-sn-glycero-3-phosphoglycerol (n-C16:0) + ATP + Hexadecanoate (n-C16:0) => AMP + Phosphatidylglycerol (dihexadecanoyl, n-C16:0) + Diphosphate | cytosol | - | WP_055116803.1 | -
Acyl-(acyl carrier protein):phosphate acyltransferase (C16:1) | H+ + Cis-hexadec-9-enoyl-[acyl-carrier protein] (n-C16:1) + Phosphate => Acyl carrier protein + Hexadecanoyl-phosphate (n-C16:1) | cytosol | - | plsX [WP_055118833_1] or (ACO6TI_RS17815 [WP_008194310_1] and plsX [WP_055118833_1]) | -
Acyl-phosphate:glycerol-3-phosphate acyltransferase (C16:1) | Glycerol 3-phosphate + Hexadecanoyl-phosphate (n-C16:1) => 1-hexadec-9-enoyl-sn-glycerol 3-phosphate + H+ + Phosphate | cytosol | - | plsY [WP_055118476_1] | -
1-hexadec-7-enoyl-sn-glycerol 3-phosphate O-acyltransferase (n-C16:1) | 1-hexadec-9-enoyl-sn-glycerol 3-phosphate + Cis-hexadec-9-enoyl-[acyl-carrier protein] (n-C16:1) => Acyl carrier protein + 1,2-dihexadec-9-enoyl-sn-glycerol 3-phosphate | cytosol | 2.3.1.51 | - | -
CDP-diacylglycerol synthetase (n-C16:1) | CTP + H+ + 1,2-dihexadec-9-enoyl-sn-glycerol 3-phosphate => CDP-1,2-dihexadec-9-enoylglycerol + Diphosphate | cytosol | 2.7.7.41 | ACO6TI_RS25100 [WP_055116542_1] or WP_055121183.1 | -
Phosphatidylglycerol synthase (n-C16:1) | CDP-1,2-dihexadec-9-enoylglycerol + Glycerol 3-phosphate => CMP + H+ + Phosphatidylglycerophosphate (dihexadec-9-enoyl, n-C16:1) | cytosol | 2.7.8.5 | pgsA [WP_029065091_1] | -
Phosphatidylserine syntase (n-C16:1) | CDP-1,2-dihexadec-9-enoylglycerol + L-Serine => CMP + H+ + Phosphatidylserine (dihexadec-9-enoyl, n-C16:1) | cytosol | 2.7.8.8 | - | -
Phosphatidylserine decarboxylase (n-C16:1) | H+ + Phosphatidylserine (dihexadec-9-enoyl, n-C16:1) => CO2 + Phosphatidylethanolamine (dihexadec-9enoyl, n-C16:1) | cytosol | 4.1.1.65 | WP_055118671.1 | -
Phosphatidate phosphatase (n-C16:1) | H2O + 1,2-dihexadec-9-enoyl-sn-glycerol 3-phosphate => 1,2-Diacyl-sn-glycerol (dihexadec-9-enoyl, n-C16:1) + Phosphate | cytosol | - | - | -
Diacylglycerol kinase (n-C16:1) | 1,2-Diacyl-sn-glycerol (dihexadec-9-enoyl, n-C16:1) + ATP => ADP + H+ + 1,2-dihexadec-9-enoyl-sn-glycerol 3-phosphate | cytosol | - | WP_055111180.1 | -
Acylphosphatase (C16:1) | H2O + Hexadecanoyl-phosphate (n-C16:1) => 2 H+ + Hexadecenoate (n-C16:1) + Phosphate | cytosol | - | WP_055115865.1 | -
2-acyl-glycerophospho-ethanolamine acyltransferase (n-C16:1) | 2-Acyl-sn-glycero-3-phosphoethanolamine (n-C16:1) + ATP + Hexadecenoate (n-C16:1) => AMP + Phosphatidylethanolamine (dihexadec-9enoyl, n-C16:1) + Diphosphate | cytosol | - | WP_055116803.1 | -
2-acyl-glycerophospho-glycerol acyltransferase (n-C16:1) | 2-Acyl-sn-glycero-3-phosphoglycerol (n-C16:1) + ATP + Hexadecenoate (n-C16:1) => AMP + Phosphatidylglycerol (dihexadec-9-enoyl, n-C16:1) + Diphosphate | cytosol | - | WP_055116803.1 | -
Acyl-(acyl carrier protein):phosphate acyltransferase (C18:0) | H+ + Octadecanoyl-ACP (n-C18:0ACP) + Phosphate => Acyl carrier protein + Octadecanoyl-phosphate (n-C18:0) | cytosol | - | plsX [WP_055118833_1] or (ACO6TI_RS17815 [WP_008194310_1] and plsX [WP_055118833_1]) | -
Acylphosphatase (C18:0) | H2O + Octadecanoyl-phosphate (n-C18:0) => 2 H+ + Octadecanoate (n-C18:0) + Phosphate | cytosol | - | WP_055115865.1 | -
2-acyl-glycerophospho-ethanolamine acyltransferase (n-C18:0) | 2-Acyl-sn-glycero-3-phosphoethanolamine (n-C18:0) + ATP + Octadecanoate (n-C18:0) => AMP + Phosphatidylethanolamine (dioctadecanoyl, n-C18:0) + Diphosphate | cytosol | 2.3.1.40 | WP_055116803.1 | -
2-acyl-glycerophospho-glycerol acyltransferase (n-C18:0) | 2-Acyl-sn-glycero-3-phosphoglycerol (n-C18:0) + ATP + Octadecanoate (n-C18:0) => AMP + Phosphatidylglycerol (dioctadecanoyl, n-C18:0) + Diphosphate | cytosol | - | WP_055116803.1 | -
Acyl-(acyl carrier protein):phosphate acyltransferase (C18:1) | H+ + Cis-octadec-11-enoyl-[acyl-carrier protein] (n-C18:1) + Phosphate => Acyl carrier protein + Octadecanoyl-phosphate (n-C18:1) | cytosol | - | plsX [WP_055118833_1] or (ACO6TI_RS17815 [WP_008194310_1] and plsX [WP_055118833_1]) | -
Acyl-phosphate:glycerol-3-phosphate acyltransferase (C18:1) | Glycerol 3-phosphate + Octadecanoyl-phosphate (n-C18:1) => 1-octadec-11-enoyl-sn-glycerol 3-phosphate + H+ + Phosphate | cytosol | - | plsY [WP_055118476_1] | -
1-octadec-7-enoyl-sn-glycerol 3-phosphate O-acyltransferase (n-C18:1) | 1-octadec-11-enoyl-sn-glycerol 3-phosphate + Cis-octadec-11-enoyl-[acyl-carrier protein] (n-C18:1) => Acyl carrier protein + 1,2-dioctadec-11-enoyl-sn-glycerol 3-phosphate | cytosol | 2.3.1.51 | - | -
CDP-diacylglycerol synthetase (n-C18:1) | CTP + H+ + 1,2-dioctadec-11-enoyl-sn-glycerol 3-phosphate => CDP-1,2-dioctadec-11-enoylglycerol + Diphosphate | cytosol | 2.7.7.41 | ACO6TI_RS25100 [WP_055116542_1] or WP_055121183.1 | -
Phosphatidylglycerol synthase (n-C18:1) | CDP-1,2-dioctadec-11-enoylglycerol + Glycerol 3-phosphate => CMP + H+ + Phosphatidylglycerophosphate (dioctadec-11-enoyl, n-C18:1) | cytosol | 2.7.8.5 | pgsA [WP_029065091_1] | -
Phosphatidylserine syntase (n-C18:1) | CDP-1,2-dioctadec-11-enoylglycerol + L-Serine => CMP + H+ + Phosphatidylserine (dioctadec-11-enoyl, n-C18:1) | cytosol | 2.7.8.8 | - | -
Phosphatidylserine decarboxylase (n-C18:1) | H+ + Phosphatidylserine (dioctadec-11-enoyl, n-C18:1) => CO2 + Phosphatidylethanolamine (dioctadec-11-enoyl, n-C18:1) | cytosol | 4.1.1.65 | WP_055118671.1 | -
Phosphatidate phosphatase (n-C18:1) | H2O + 1,2-dioctadec-11-enoyl-sn-glycerol 3-phosphate => 1,2-Diacyl-sn-glycerol (dioctadec-11-enoyl, n-C18:1) + Phosphate | cytosol | - | - | -
Diacylglycerol kinase (n-C18:1) | 1,2-Diacyl-sn-glycerol (dioctadec-11-enoyl, n-C18:1) + ATP => ADP + H+ + 1,2-dioctadec-11-enoyl-sn-glycerol 3-phosphate | cytosol | - | WP_055111180.1 | -
Acylphosphatase (C18:1) | H2O + Octadecanoyl-phosphate (n-C18:1) => 2 H+ + Octadecenoate (n-C18:1) + Phosphate | cytosol | - | WP_055115865.1 | -
2-acyl-glycerophospho-ethanolamine acyltransferase (n-C18:1) | 2-Acyl-sn-glycero-3-phosphoethanolamine (n-C18:1) + ATP + Octadecenoate (n-C18:1) => AMP + Phosphatidylethanolamine (dioctadec-11-enoyl, n-C18:1) + Diphosphate | cytosol | - | WP_055116803.1 | -
2-acyl-glycerophospho-glycerol acyltransferase (n-C18:1) | 2-Acyl-sn-glycero-3-phosphoglycerol (n-C18:1) + ATP + Octadecenoate (n-C18:1) => AMP + Phosphatidylglycerol (dioctadec-11-enoyl, n-C18:1) + Diphosphate | cytosol | - | WP_055116803.1 | -
Diacylglycerol kinase (n-C14:1) | 1,2-Diacyl-sn-glycerol (ditetradec-7-enoyl, n-C14:1) + ATP => ADP + H+ + 1,2-ditetradec-7-enoyl-sn-glycerol 3-phosphate | cytosol | - | WP_055111180.1 | -
Glycerophosphodiester phosphodiesterase (Glycerophosphocholine) | Sn-Glycero-3-phosphocholine + H2O => Choline + Glycerol 3-phosphate + H+ | cytosol | 3.1.4.46 | WP_055114588.1 or WP_055118493.1 or WP_055118824.1 or WP_055119402.1 | -
Glycerol-3-phosphate acyltransferase (C16:0) | Glycerol 3-phosphate + Palmitoyl-ACP (n-C16:0ACP) => 1-hexadecanoyl-sn-glycerol 3-phosphate + Acyl carrier protein | cytosol | 2.3.1.15 | WP_055112640.1 | -
Glycerol-3-phosphate acyltransferase (C16:1) | Glycerol 3-phosphate + Cis-hexadec-9-enoyl-[acyl-carrier protein] (n-C16:1) => 1-hexadec-9-enoyl-sn-glycerol 3-phosphate + Acyl carrier protein | cytosol | 2.3.1.15 | WP_055112640.1 | -
Glycerol-3-phosphate acyltransferase (C18:0) | Glycerol 3-phosphate + Octadecanoyl-ACP (n-C18:0ACP) => 1-octadecanoyl-sn-glycerol 3-phosphate + Acyl carrier protein | cytosol | 2.3.1.15 | WP_055112640.1 | -
1-octadecanoyl-sn-glycerol 3-phosphate O-acyltransferase (n-C18:0) | 1-octadecanoyl-sn-glycerol 3-phosphate + Octadecanoyl-ACP (n-C18:0ACP) => Acyl carrier protein + 1,2-dioctadecanoyl-sn-glycerol 3-phosphate | cytosol | 2.3.1.51 | - | -
CDP-diacylglycerol synthetase (n-C18:0) | CTP + H+ + 1,2-dioctadecanoyl-sn-glycerol 3-phosphate => CDP-1,2-dioctadecanoylglycerol + Diphosphate | cytosol | 2.7.7.41 | ACO6TI_RS25100 [WP_055116542_1] or WP_055121183.1 | -
Phosphatidylglycerol synthase (n-C18:0) | CDP-1,2-dioctadecanoylglycerol + Glycerol 3-phosphate => CMP + H+ + Phosphatidylglycerophosphate (dioctadecanoyl, n-C18:0) | cytosol | 2.7.8.5 | pgsA [WP_029065091_1] | -
Phosphatidylserine syntase (n-C18:0) | CDP-1,2-dioctadecanoylglycerol + L-Serine => CMP + H+ + Phosphatidylserine (dioctadecanoyl, n-C18:0) | cytosol | 2.7.8.8 | ACO6TI_RS17620 [WP_082442850_1] | -
Phosphatidylserine decarboxylase (n-C18:0) | H+ + Phosphatidylserine (dioctadecanoyl, n-C18:0) => CO2 + Phosphatidylethanolamine (dioctadecanoyl, n-C18:0) | cytosol | 4.1.1.65 | WP_055118671.1 | -
Phosphatidate phosphatase (n-C18:0) | H2O + 1,2-dioctadecanoyl-sn-glycerol 3-phosphate => 1,2-Diacyl-sn-glycerol (dioctadecanoyl, n-C18:0) + Phosphate | cytosol | - | - | -
Diacylglycerol kinase (n-C18:0) | 1,2-Diacyl-sn-glycerol (dioctadecanoyl, n-C18:0) + ATP => ADP + H+ + 1,2-dioctadecanoyl-sn-glycerol 3-phosphate | cytosol | - | WP_055111180.1 | -
Glycerol-3-phosphate acyltransferase (C18:1) | Glycerol 3-phosphate + Cis-octadec-11-enoyl-[acyl-carrier protein] (n-C18:1) => 1-octadec-11-enoyl-sn-glycerol 3-phosphate + Acyl carrier protein | cytosol | 2.3.1.15 | WP_055112640.1 | -
Glycerol-3-phosphate dehydrogenase (NAD) | Glycerol 3-phosphate + Nicotinamide adenine dinucleotide <=> Dihydroxyacetone phosphate + H+ + Nicotinamide adenine dinucleotide - reduced | cytosol | 1.1.1.94 | ACO6TI_RS02325 [WP_055114509_1] or WP_055117200.1 | -
Glycerol-3-phosphate dehydrogenase (NADP) | Dihydroxyacetone phosphate + H+ + Nicotinamide adenine dinucleotide phosphate - reduced => Glycerol 3-phosphate + Nicotinamide adenine dinucleotide phosphate | cytosol | 1.1.1.94 | ACO6TI_RS02325 [WP_055114509_1] | -
Glycerophosphodiester phosphodiesterase (Glycerophosphoserine) | Glycerophosphoserine + H2O => Glycerol 3-phosphate + H+ + L-Serine | cytosol | 3.1.4.46 | WP_055114588.1 or WP_055118824.1 or WP_055119402.1 | -
Glycerophosphodiester phosphodiesterase (Glycerophosphoinositol) | Sn-Glycero-3-phospho-1-inositol + H2O => Glycerol 3-phosphate + H+ + Myo-Inositol | cytosol | 3.1.4.44 | WP_055114588.1 or WP_055118824.1 or WP_055119402.1 | -
Lysophospholipase L2 (2-acylglycerophosphoethanolamine, n-C12:0) | 2-Acyl-sn-glycero-3-phosphoethanolamine (n-C12:0) + H2O => Dodecanoate (n-C12:0) + Sn-Glycero-3-phosphoethanolamine + H+ | cytosol | - | ACO6TI_RS01405 [WP_082442667_1] | -
Glycerophosphodiester phosphodiesterase (Glycerophosphoethanolamine) | Sn-Glycero-3-phosphoethanolamine + H2O => Ethanolamine + Glycerol 3-phosphate + H+ | cytosol | 3.1.4.46 | WP_055114588.1 or WP_055118493.1 or WP_055118824.1 or WP_055119402.1 | -
Lysophospholipase L2 (2-acylglycerophosphoethanolamine, n-C14:0) | 2-Acyl-sn-glycero-3-phosphoethanolamine (n-C14:0) + H2O => Sn-Glycero-3-phosphoethanolamine + H+ + Tetradecanoate (n-C14:0) | cytosol | - | ACO6TI_RS01405 [WP_082442667_1] | -
Lysophospholipase L2 (2-acylglycerophosphoethanolamine, n-C14:1) | 2-Acyl-sn-glycero-3-phosphoethanolamine (n-C14:1) + H2O => Sn-Glycero-3-phosphoethanolamine + H+ + Tetradecenoate (n-C14:1) | cytosol | - | ACO6TI_RS01405 [WP_082442667_1] | -
Lysophospholipase L2 (2-acylglycerophosphoethanolamine, n-C16:0) | 2-Acyl-sn-glycero-3-phosphoethanolamine (n-C16:0) + H2O => Sn-Glycero-3-phosphoethanolamine + H+ + Hexadecanoate (n-C16:0) | cytosol | 3.1.1.5 | ACO6TI_RS01405 [WP_082442667_1] | -
Lysophospholipase L2 (2-acylglycerophosphoethanolamine, n-C16:1) | 2-Acyl-sn-glycero-3-phosphoethanolamine (n-C16:1) + H2O => Sn-Glycero-3-phosphoethanolamine + H+ + Hexadecenoate (n-C16:1) | cytosol | - | ACO6TI_RS01405 [WP_082442667_1] | -
Lysophospholipase L2 (2-acylglycerophosphoethanolamine, n-C18:0) | 2-Acyl-sn-glycero-3-phosphoethanolamine (n-C18:0) + H2O => Sn-Glycero-3-phosphoethanolamine + H+ + Octadecanoate (n-C18:0) | cytosol | 3.1.1.5 | ACO6TI_RS01405 [WP_082442667_1] | -
Lysophospholipase L2 (2-acylglycerophosphoethanolamine, n-C18:1) | 2-Acyl-sn-glycero-3-phosphoethanolamine (n-C18:1) + H2O => Sn-Glycero-3-phosphoethanolamine + H+ + Octadecenoate (n-C18:1) | cytosol | - | ACO6TI_RS01405 [WP_082442667_1] | -
Lysophospholipase L2 (2-acylglycerophosphoglycerol, n-C12:0) | 2-Acyl-sn-glycero-3-phosphoglycerol (n-C12:0) + H2O => Dodecanoate (n-C12:0) + Glycerophosphoglycerol + H+ | cytosol | - | ACO6TI_RS01405 [WP_082442667_1] | -
Glycerophosphodiester phosphodiesterase (Glycerophosphoglycerol) | Glycerophosphoglycerol + H2O => Glycerol + Glycerol 3-phosphate + H+ | cytosol | 3.1.4.46 | WP_055114588.1 or WP_055118824.1 or WP_055119402.1 | -
Lysophospholipase L2 (2-acylglycerophosphoglycerol, n-C14:0) | 2-Acyl-sn-glycero-3-phosphoglycerol (n-C14:0) + H2O => Glycerophosphoglycerol + H+ + Tetradecanoate (n-C14:0) | cytosol | - | ACO6TI_RS01405 [WP_082442667_1] | -
Lysophospholipase L2 (2-acylglycerophosphoglycerol, n-C14:1) | 2-Acyl-sn-glycero-3-phosphoglycerol (n-C14:1) + H2O => Glycerophosphoglycerol + H+ + Tetradecenoate (n-C14:1) | cytosol | - | ACO6TI_RS01405 [WP_082442667_1] | -
Lysophospholipase L2 (2-acylglycerophosphoglycerol, n-C16:0) | 2-Acyl-sn-glycero-3-phosphoglycerol (n-C16:0) + H2O => Glycerophosphoglycerol + H+ + Hexadecanoate (n-C16:0) | cytosol | - | ACO6TI_RS01405 [WP_082442667_1] | -
Lysophospholipase L2 (2-acylglycerophosphoglycerol, n-C16:1) | 2-Acyl-sn-glycero-3-phosphoglycerol (n-C16:1) + H2O => Glycerophosphoglycerol + H+ + Hexadecenoate (n-C16:1) | cytosol | - | ACO6TI_RS01405 [WP_082442667_1] | -
Lysophospholipase L2 (2-acylglycerophosphoglycerol, n-C18:0) | 2-Acyl-sn-glycero-3-phosphoglycerol (n-C18:0) + H2O => Glycerophosphoglycerol + H+ + Octadecanoate (n-C18:0) | cytosol | - | ACO6TI_RS01405 [WP_082442667_1] | -
Lysophospholipase L2 (2-acylglycerophosphoglycerol, n-C18:1) | 2-Acyl-sn-glycero-3-phosphoglycerol (n-C18:1) + H2O => Glycerophosphoglycerol + H+ + Octadecenoate (n-C18:1) | cytosol | - | ACO6TI_RS01405 [WP_082442667_1] | -
Phosphatidate phosphatase (periplasmic, n-C14:1) | H2O + 1,2-ditetradec-7-enoyl-sn-glycerol 3-phosphate => 1,2-Diacyl-sn-glycerol (ditetradec-7-enoyl, n-C14:1) + Phosphate | periplasm | - | - | -
Phosphatidylglycerol phosphate phosphatase (periplasm, n-C14:0) | H2O + Phosphatidylglycerophosphate (didodecanoyl, n-C12:0) => Phosphatidylglycerol (didodecanoyl, n-C12:0) + Phosphate | periplasm | 3.1.3.27 | - | -
Cardiolipin synthase (periplasmic, n-C12:0) | 2 Phosphatidylglycerol (didodecanoyl, n-C12:0) <=> Cardiolipin (tetradodecanoyl, n-C12:0) + Glycerol | periplasm | - | WP_055121277.1 | -
Cardiolipin hydrolase (periplasm, n-C12:0) | Cardiolipin (tetradodecanoyl, n-C12:0) + H2O => H+ + 1,2-didodecanoyl-sn-glycerol 3-phosphate + Phosphatidylglycerol (didodecanoyl, n-C12:0) | periplasm | - | - | -
Phospholipase A2 (phosphatidate, n-C12:0) (periplasm) | H2O + 1,2-didodecanoyl-sn-glycerol 3-phosphate => 1-dodecanoyl-sn-glycerol 3-phosphate + Dodecanoate (n-C12:0) + H+ | periplasm | 3.1.1.4 | - | -
Lysophospholipase L1 (2-acylglycerophosphotidate, n-C12:0) (periplasm) | 1-dodecanoyl-sn-glycerol 3-phosphate + H2O => Dodecanoate (n-C12:0) + Glycerol 3-phosphate + H+ | periplasm | 3.1.1.5 | WP_082442493.1 | -
Phospholipase A1 (phosphatidylglycerol, n-C12:0) (periplasm) | H2O + Phosphatidylglycerol (didodecanoyl, n-C12:0) => 2-Acyl-sn-glycero-3-phosphoglycerol (n-C12:0) + Dodecanoate (n-C12:0) + H+ | periplasm | - | - | -
Cardiolipin synthase (periplasmic, n-C16:0) | 2 Phosphatidylglycerol (dihexadecanoyl, n-C16:0) <=> Cardiolipin (tetrahexadecanoyl, n-C16:0) + Glycerol | periplasm | - | WP_055121277.1 | -
Cardiolipin hydrolase (periplasm, n-C16:0) | Cardiolipin (tetrahexadecanoyl, n-C16:0) + H2O => H+ + 1,2-dihexadecanoyl-sn-glycerol 3-phosphate + Phosphatidylglycerol (dihexadecanoyl, n-C16:0) | periplasm | - | - | -
Phospholipase A2 (phosphatidate, n-C16:0) (periplasm) | H2O + 1,2-dihexadecanoyl-sn-glycerol 3-phosphate => 1-hexadecanoyl-sn-glycerol 3-phosphate + H+ + Hexadecanoate (n-C16:0) | periplasm | 3.1.1.4 | - | -
Lysophospholipase L1 (2-acylglycerophosphotidate, n-C16:0) (periplasm) | 1-hexadecanoyl-sn-glycerol 3-phosphate + H2O => Glycerol 3-phosphate + H+ + Hexadecanoate (n-C16:0) | periplasm | 3.1.1.5 | WP_082442493.1 | -
Phospholipase A1 (phosphatidylglycerol, n-C16:0) (periplasm) | H2O + Phosphatidylglycerol (dihexadecanoyl, n-C16:0) => 2-Acyl-sn-glycero-3-phosphoglycerol (n-C16:0) + H+ + Hexadecanoate (n-C16:0) | periplasm | - | - | -
Phospholipase A2 (phosphatidylglycerol, n-C16:0) (periplasm) | H2O + Phosphatidylglycerol (dihexadecanoyl, n-C16:0) => 1-Acyl-sn-glycero-3-phosphoglycerol (n-C16:0) + H+ + Hexadecanoate (n-C16:0) | periplasm | - | - | -
Lysophospholipase L1 (2-acylglycerophosphoglycerol, n-C16:0) (periplasm) | 1-Acyl-sn-glycero-3-phosphoglycerol (n-C16:0) + H2O => Glycerophosphoglycerol + H+ + Hexadecanoate (n-C16:0) | periplasm | - | WP_082442493.1 | -
Cardiolipin synthase (periplasmic, n-C16:1) | 2 Phosphatidylglycerol (dihexadec-9-enoyl, n-C16:1) <=> Cardiolipin (tetrahexadec-9-enoyl, n-C16:1) + Glycerol | periplasm | - | WP_055121277.1 | -
Cardiolipin hydrolase (periplasm, n-C16:1) | Cardiolipin (tetrahexadec-9-enoyl, n-C16:1) + H2O => H+ + 1,2-dihexadec-9-enoyl-sn-glycerol 3-phosphate + Phosphatidylglycerol (dihexadec-9-enoyl, n-C16:1) | periplasm | - | - | -
Phospholipase A2 (phosphatidate, n-C16:1) (periplasm) | H2O + 1,2-dihexadec-9-enoyl-sn-glycerol 3-phosphate => 1-hexadec-9-enoyl-sn-glycerol 3-phosphate + H+ + Hexadecenoate (n-C16:1) | periplasm | - | - | -
Lysophospholipase L1 (2-acylglycerophosphotidate, n-C16:1) (periplasm) | 1-hexadec-9-enoyl-sn-glycerol 3-phosphate + H2O => Glycerol 3-phosphate + H+ + Hexadecenoate (n-C16:1) | periplasm | - | WP_082442493.1 | -
Phospholipase A1 (phosphatidylglycerol, n-C16:1) (periplasm) | H2O + Phosphatidylglycerol (dihexadec-9-enoyl, n-C16:1) => 2-Acyl-sn-glycero-3-phosphoglycerol (n-C16:1) + H+ + Hexadecenoate (n-C16:1) | periplasm | - | - | -
Cardiolipin synthase (periplasmic, n-C18:0) | 2 Phosphatidylglycerol (dioctadecanoyl, n-C18:0) <=> Cardiolipin (tetraoctadecanoyl, n-C18:0) + Glycerol | periplasm | - | WP_055121277.1 | -
Cardiolipin hydrolase (periplasm, n-C18:0) | Cardiolipin (tetraoctadecanoyl, n-C18:0) + H2O => H+ + 1,2-dioctadecanoyl-sn-glycerol 3-phosphate + Phosphatidylglycerol (dioctadecanoyl, n-C18:0) | periplasm | - | - | -
Phospholipase A2 (phosphatidate, n-C18:0) (periplasm) | H2O + 1,2-dioctadecanoyl-sn-glycerol 3-phosphate => 1-octadecanoyl-sn-glycerol 3-phosphate + H+ + Octadecanoate (n-C18:0) | periplasm | 3.1.1.4 | - | -
Lysophospholipase L1 (2-acylglycerophosphotidate, n-C18:0) (periplasm) | 1-octadecanoyl-sn-glycerol 3-phosphate + H2O => Glycerol 3-phosphate + H+ + Octadecanoate (n-C18:0) | periplasm | 3.1.1.5 | WP_082442493.1 | -
Phospholipase A1 (phosphatidylglycerol, n-C18:0) (periplasm) | H2O + Phosphatidylglycerol (dioctadecanoyl, n-C18:0) => 2-Acyl-sn-glycero-3-phosphoglycerol (n-C18:0) + H+ + Octadecanoate (n-C18:0) | periplasm | - | - | -
Cardiolipin synthase (periplasmic, n-C18:1) | 2 Phosphatidylglycerol (dioctadec-11-enoyl, n-C18:1) <=> Cardiolipin (tetraoctadec-11-enoyl, n-C18:1) + Glycerol | periplasm | - | WP_055121277.1 | -
Cardiolipin hydrolase (periplasm, n-C18:1) | Cardiolipin (tetraoctadec-11-enoyl, n-C18:1) + H2O => H+ + 1,2-dioctadec-11-enoyl-sn-glycerol 3-phosphate + Phosphatidylglycerol (dioctadec-11-enoyl, n-C18:1) | periplasm | - | - | -
Phospholipase A2 (phosphatidate, n-C18:1) (periplasm) | H2O + 1,2-dioctadec-11-enoyl-sn-glycerol 3-phosphate => 1-octadec-11-enoyl-sn-glycerol 3-phosphate + H+ + Octadecenoate (n-C18:1) | periplasm | - | - | -
Lysophospholipase L1 (2-acylglycerophosphotidate, n-C18:1) (periplasm) | 1-octadec-11-enoyl-sn-glycerol 3-phosphate + H2O => Glycerol 3-phosphate + H+ + Octadecenoate (n-C18:1) | periplasm | - | WP_082442493.1 | -
Phospholipase A1 (phosphatidylglycerol, n-C18:1) (periplasm) | H2O + Phosphatidylglycerol (dioctadec-11-enoyl, n-C18:1) => 2-Acyl-sn-glycero-3-phosphoglycerol (n-C18:1) + H+ + Octadecenoate (n-C18:1) | periplasm | - | - | -
Phosphatidylglycerol phosphate phosphatase (periplasm, n-C14:0) | H2O + Phosphatidylglycerophosphate (ditetradecanoyl, n-C14:0) => Phosphatidylglycerol (ditetradecanoyl, n-C14:0) + Phosphate | periplasm | - | - | -
Phospholipase A1 (phosphatidylglycerol, n-C14:0) (periplasm) | H2O + Phosphatidylglycerol (ditetradecanoyl, n-C14:0) => 2-Acyl-sn-glycero-3-phosphoglycerol (n-C14:0) + H+ + Tetradecanoate (n-C14:0) | periplasm | - | - | -
Phosphatidylglycerol phosphate phosphatase (periplasm, n-C14:1) | H2O + Phosphatidylglycerophosphate (ditetradec-7-enoyl, n-C14:1) => Phosphatidylglycerol (ditetradec-7-enoyl, n-C14:1) + Phosphate | periplasm | - | - | -
Phospholipase A1 (phosphatidylglycerol, n-C14:1) (periplasm) | H2O + Phosphatidylglycerol (ditetradec-7-enoyl, n-C14:1) => 2-Acyl-sn-glycero-3-phosphoglycerol (n-C14:1) + H+ + Tetradecenoate (n-C14:1) | periplasm | - | - | -
Phosphatidylglycerol phosphate phosphatase (periplasm, n-C16:0) | H2O + Phosphatidylglycerophosphate (dihexadecanoyl, n-C16:0) => Phosphatidylglycerol (dihexadecanoyl, n-C16:0) + Phosphate | periplasm | 3.1.3.27 | - | -
Phosphatidylglycerol phosphate phosphatase (periplasm, n-C16:1) | H2O + Phosphatidylglycerophosphate (dihexadec-9-enoyl, n-C16:1) => Phosphatidylglycerol (dihexadec-9-enoyl, n-C16:1) + Phosphate | periplasm | 3.1.3.27 | - | -
Phosphatidylglycerol phosphate phosphatase (periplasm, n-C18:0) | H2O + Phosphatidylglycerophosphate (dioctadecanoyl, n-C18:0) => Phosphatidylglycerol (dioctadecanoyl, n-C18:0) + Phosphate | periplasm | 3.1.3.27 | - | -
Phosphatidylglycerol phosphate phosphatase (periplasm, n-C18:1) | H2O + Phosphatidylglycerophosphate (dioctadec-11-enoyl, n-C18:1) => Phosphatidylglycerol (dioctadec-11-enoyl, n-C18:1) + Phosphate | periplasm | 3.1.3.27 | - | -
Phospholipase A1 (phosphatidylethanolamine, n-C12:0) (periplasm) | H2O + Phosphatidylethanolamine (didodecanoyl, n-C12:0) => 2-Acyl-sn-glycero-3-phosphoethanolamine (n-C12:0) + Dodecanoate (n-C12:0) + H+ | periplasm | - | - | -
Phospholipase A1 (phosphatidylethanolamine, n-C14:0) (periplasm) | H2O + Phosphatidylethanolamine (ditetradecanoyl, n-C14:0) => 2-Acyl-sn-glycero-3-phosphoethanolamine (n-C14:0) + H+ + Tetradecanoate (n-C14:0) | periplasm | - | - | -
Phospholipase A1 (phosphatidylethanolamine, n-C14:1) (periplasm) | H2O + Phosphatidylethanolamine (ditetradec-7-enoyl, n-C14:1) => 2-Acyl-sn-glycero-3-phosphoethanolamine (n-C14:1) + H+ + Tetradecenoate (n-C14:1) | periplasm | - | - | -
Phospholipase A1 (phosphatidylethanolamine, n-C16:1) (periplasm) | H2O + Phosphatidylethanolamine (dihexadec-9enoyl, n-C16:1) => 2-Acyl-sn-glycero-3-phosphoethanolamine (n-C16:1) + H+ + Hexadecenoate (n-C16:1) | periplasm | - | - | -
Phospholipase A1 (phosphatidylethanolamine, n-C18:1) (periplasm) | H2O + Phosphatidylethanolamine (dioctadec-11-enoyl, n-C18:1) => 2-Acyl-sn-glycero-3-phosphoethanolamine (n-C18:1) + H+ + Octadecenoate (n-C18:1) | periplasm | - | - | -
Phospholipase A2 (phosphatidate, n-C14:0) (periplasm) | H2O + 1,2-ditetradecanoyl-sn-glycerol 3-phosphate => 1-tetradecanoyl-sn-glycerol 3-phosphate + H+ + Tetradecanoate (n-C14:0) | periplasm | 3.1.1.4 | - | -
Lysophospholipase L1 (2-acylglycerophosphotidate, n-C14:0) (periplasm) | 1-tetradecanoyl-sn-glycerol 3-phosphate + H2O => Glycerol 3-phosphate + H+ + Tetradecanoate (n-C14:0) | periplasm | 3.1.1.5 | WP_082442493.1 | -
Phospholipase A2 (phosphatidylethanolamine, n-C16:0) (periplasm) | H2O + Phosphatidylethanolamine (dihexadecanoyl, n-C16:0) => 1-Acyl-sn-glycero-3-phosphoethanolamine (n-C16:0) + H+ + Hexadecanoate (n-C16:0) | periplasm | - | - | -
Lysophospholipase L1 (2-acylglycerophosphoethanolamine, n-C16:0) (periplasm) | 1-Acyl-sn-glycero-3-phosphoethanolamine (n-C16:0) + H2O => Sn-Glycero-3-phosphoethanolamine + H+ + Hexadecanoate (n-C16:0) | periplasm | - | WP_082442493.1 | -
Phospholipase A2 (phosphatidylethanolamine, n-C18:0) (periplasm) | H2O + Phosphatidylethanolamine (dioctadecanoyl, n-C18:0) => 1-Acyl-sn-glycero-3-phosphoethanolamine (n-C18:0) + H+ + Octadecanoate (n-C18:0) | periplasm | - | - | -
Lysophospholipase L1 (2-acylglycerophosphoethanolamine, n-C18:0) (periplasm) | 1-Acyl-sn-glycero-3-phosphoethanolamine (n-C18:0) + H2O => Sn-Glycero-3-phosphoethanolamine + H+ + Octadecanoate (n-C18:0) | periplasm | - | WP_082442493.1 | -
Sulfite reductase | 5 H+ + 3 Nicotinamide adenine dinucleotide - reduced + Sulfite => 3 H2O + Hydrogen sulfide + 3 Nicotinamide adenine dinucleotide | cytosol | - | - | -